Organism: Hesseltinella vesiculosa. Proteins placed by automatic annotation (unreviewed entries).

Sub-pathway: L-glutamate from 2-oxoglutarate and L-glutamine (NAD(+) route)
Step 1 of 1: glutamate synthase (NADH) (EC 1.4.1.14). Genes: DM01DRAFT_1411822 (A0A1X2G2A9)
  2 L-glutamate + NAD(+) = L-glutamine + 2-oxoglutarate + NADH + H(+) [RHEA:13753]

Sub-pathway: L-glutamate from 2-oxoglutarate and L-glutamine (NADP(+) route)
Step 1 of 1: glutamate synthase (NADPH) (EC 1.4.1.13); glutamate synthase (NADH) (EC 1.4.1.14). Genes: DM01DRAFT_1336863 (A0A1X2GFI3)
  2 L-glutamate + NADP(+) = L-glutamine + 2-oxoglutarate + NADPH + H(+) [RHEA:15501]
  2 L-glutamate + NAD(+) = L-glutamine + 2-oxoglutarate + NADH + H(+) [RHEA:13753]

Pathway: L-glutamate biosynthesis via GLT pathway (amino-acid biosynthesis) in Hesseltinella vesiculosa.
